One subsystem of EMBL GEMs Bacillus coahuilensis m4 4, a genome-scale metabolic model of Bacillus coahuilensis m4 4: 5 reactions and 3 genes.
The model file names no subsystems; reactions are grouped by the subsystem or pathway that their identifiers have in BiGG, VMH, KEGG or MetaCyc, so a group may be only a fragment of its pathway.

1. Adenylate kinase (Inorganic triphosphate), EC 2.7.4.3
   AMP + Inorganic triphosphate <=> ADP + Diphosphate  (cytosol)
   Genes: WP_010169913.1

2. CMP deaminase, EC 3.5.4.12
   CMP + H+ + H2O => Ammonium + UMP  (cytosol)
   Genes: WP_010173866.1

3. CTP synthase  NH3, EC 6.3.4.2
   ATP + Ammonium + UTP => ADP + CTP + 2 H+ + Phosphate  (cytosol)
   Genes: WP_010175564.1

4. Nicotinamide adenine dinucleotide phosphate cyclase
   NADP+ => NMN + 3',5'-cyclic adenosine monophosphate-2'-phosphate  (cytosol)

5. 3',5'-cyclic adenylate-2'-phosphate 2'-phosphatase
   H2O + 3',5'-cyclic adenosine monophosphate-2'-phosphate => CAMP + H+ + Phosphate  (cytosol)

Subsystem: Nucleotide Metabolism